CDP-diacylglycerol biosynthesis in Desulfolutivibrio sulfodismutans

Class: Phospholipid metabolism. Proteins placed by automatic annotation (unreviewed entries).

Sub-pathway: CDP-diacylglycerol from sn-glycerol 3-phosphate
Step 3 of 3: phosphatidate cytidylyltransferase (EC 2.7.7.41). Genes: G3N56_11500 (A0A7K3NMD9)
  a 1,2-diacyl-sn-glycero-3-phosphate + CTP + H(+) = a CDP-1,2-diacyl-sn-glycerol + diphosphate [RHEA:16229]
